Pathway: Base excision repair - Acinetobacter vivianii
KEGG pathway aviv03410
Organism: Acinetobacter vivianii (Prokaryotes > Bacteria > other Gammaproteobacteria > Acinetobacter)
The steps and any description are KEGG's general ones. This genome's genes are matched to them by orthology.
Class: Genetic Information Processing > Replication and repair

Genes:
nth (LF296_13475): endonuclease III [K10773; EC 3.2.2.-, 4.2.99.18]
ung (LF296_09740): uracil-DNA glycosylase [K03648; EC 3.2.2.27]
mutY (LF296_00265): A/G-specific adenine glycosylase [K03575; EC 3.2.2.31]
mutM (LF296_15120): bifunctional DNA-formamidopyrimidine glycosylase/DNA-(apurinic or apyrimidinic site) lyase [K10563; EC 3.2.2.23, 4.2.99.18]
LF296_00250: DNA-3-methyladenine glycosylase I [K01246; EC 3.2.2.20]
LF296_00660: exodeoxyribonuclease III [K01142; EC 3.1.11.2]
polA (LF296_03515): DNA polymerase I [K02335; EC 2.7.7.7]
recJ (LF296_00830): single-stranded-DNA-specific exonuclease RecJ [K07462; EC 3.1.-.-]
ligA (LF296_04255): NAD-dependent DNA ligase LigA [K01972; EC 6.5.1.2]
